Molybdopterin biosynthesis in Mycolicibacterium frederiksbergense

Class: Cofactor biosynthesis. Proteins placed by automatic annotation (unreviewed entries).

Member: molybdopterin molybdotransferase (EC 2.10.1.1). Genes: EXE63_11105 (A0A6H0S2I8), EXE63_21260 (A0A6H0S9X3)
  adenylyl-molybdopterin + molybdate = Mo-molybdopterin + AMP + H(+) [RHEA:35047]
Member: GTP 3',8-cyclase (EC 4.1.99.22). Genes: moaA (EXE63_20325, A0A6H0S738)
  GTP + AH2 + S-adenosyl-L-methionine = (8S)-3',8-cyclo-7,8-dihydroguanosine 5'-triphosphate + 5'-deoxyadenosine + L-methionine + A + H(+) [RHEA:49576]
Member: cyclic pyranopterin monophosphate synthase (EC 4.6.1.17). Genes: moaC (EXE63_20300, A0A6H0S640)
  (8S)-3',8-cyclo-7,8-dihydroguanosine 5'-triphosphate = cyclic pyranopterin phosphate + diphosphate [RHEA:49580]
Other members. Genes: EXE63_20320 (A0A6H0SCQ8)
